A KEGG organism pathway
Organism: Francisella adeliensis (Prokaryotes > Bacteria > other Gammaproteobacteria > Francisella)
Derived from the reference map by orthology, which does not show that the pathway is active here.

## Genes
  CDH04_02640: long-chain fatty acid--CoA ligase [K01897; EC 6.2.1.3]
  CDH04_04750: long-chain fatty acid--CoA ligase [K01897; EC 6.2.1.3]
  CDH04_02650: isocitrate dehydrogenase (NADP(+)) [K00031; EC 1.1.1.42]
  CDH04_06655: catalase [K03781; EC 1.11.1.6]
  CDH04_03550: superoxide dismutase [K04565; EC 1.15.1.1]
  CDH04_01560: superoxide dismutase [Fe] [K04564; EC 1.15.1.1]

Name of this pathway: Peroxisome - Francisella adeliensis
KEGG pathway fad04146
Class: Cellular Processes > Transport and catabolism
